Organism: Gossypium hirsutum
Source: MapMan bin assignment (PLAZA 5.0)

Genes assigned to this bin (4):
Gohir.A03G109600, Gohir.A13G093600, Gohir.D02G134400, Gohir.D13G087500

MapMan bin: Lipid metabolism > lipid degradation > fatty acid degradation > glyoxylate cycle > isocitrate lyase
Identifier: 5.7.3.6.3
Parent bin: Lipid metabolism > lipid degradation > fatty acid degradation > glyoxylate cycle
